LPS core biosynthesis in Calditerrivibrio nitroreducens DSM 19672

Class: Bacterial outer membrane biogenesis. Proteins placed by automatic annotation (unreviewed entries).

Member: lipid IVA 3-deoxy-D-manno-octulosonic acid transferase (EC 2.4.99.12). Genes: Calni_0509 (E4TF83), Calni_1073 (E4TI68)
  lipid IVA (E. coli) + CMP-3-deoxy-beta-D-manno-octulosonate = alpha-Kdo-(2->6)-lipid IVA (E. coli) + CMP + H(+) [RHEA:28066]
